A KEGG organism pathway
Organism: Pantoea eucalypti (Prokaryotes > Bacteria > Enterobacteria > Pantoea)
Projected from a reference pathway through KEGG orthologs, so not all of it need apply to this organism.

## Reaction sequence 1 (genes listed for only part of it)
1. Tetrahydrofolate <=> 5,10-Methylenetetrahydrofolate. 5,10-Methylenetetrahydrofolate + Glycine + H2O <=> Tetrahydrofolate + L-Serine (R00945, EC 2.1.2.1). Catalysed by glycine hydroxymethyltransferase: EE896_04975.
2. 5,10-Methylenetetrahydrofolate <=> 5,10-Methenyltetrahydrofolate. 5,10-Methylenetetrahydrofolate + NADP+ <=> 5,10-Methenyltetrahydrofolate + NADPH (R01220, EC 1.5.1.5). Catalysed by methylenetetrahydrofolate dehydrogenase (NADP+) / methenyltetrahydrofolate cyclohydrolase: folD (EE896_14380).
3. 5,10-Methenyltetrahydrofolate <=> 10-Formyltetrahydrofolate. 5,10-Methenyltetrahydrofolate + H2O <=> 10-Formyltetrahydrofolate + H+ (R01655, EC 3.5.4.9). Catalysed by methylenetetrahydrofolate dehydrogenase (NADP+) / methenyltetrahydrofolate cyclohydrolase: folD.
4. 10-Formyltetrahydrofolate <=> Tetrahydrofolate. Reaction R00943. No gene is listed for this step.

## Further reactions
* 5-Methyltetrahydrofolate <=> Tetrahydrofolate. 5-Methyltetrahydrofolate + L-Homocysteine <=> Tetrahydrofolate + L-Methionine (R00946, EC 2.1.1.13). Catalysed by 5-methyltetrahydrofolate--homocysteine methyltransferase: metH (EE896_17870).
* Tetrahydrofolate <=> 5,10-Methylenetetrahydrofolate. [Protein]-S8-aminomethyldihydrolipoyllysine + Tetrahydrofolate <=> Dihydrolipoylprotein + 5,10-Methylenetetrahydrofolate + Ammonia (R04125, EC 2.1.2.10). Catalysed by glycine cleavage system T protein (aminomethyltransferase): gcvT (EE896_03850).
* 5,10-Methylenetetrahydrofolate <=> Dihydrofolate. dUMP + 5,10-Methylenetetrahydrofolate <=> Dihydrofolate + dTMP (R02101, EC 2.1.1.45). Catalysed by thymidylate synthase: thyA (EE896_04015).
* Dihydrofolate <=> Tetrahydrofolate. Tetrahydrofolate + NAD+ <=> Dihydrofolate + NADH + H+ (R00936, EC 1.5.1.3). Catalysed by dihydrofolate reductase: folA (EE896_16150).
* Dihydrofolate <=> Tetrahydrofolate. Tetrahydrofolate + NADP+ <=> Dihydrofolate + NADPH + H+ (R00939, EC 1.5.1.3). Catalysed by dihydrofolate reductase: folA.
* 5,10-Methylenetetrahydrofolate => 5-Methyltetrahydrofolate. 5-Methyltetrahydrofolate + NAD+ <=> 5,10-Methylenetetrahydrofolate + NADH + H+ (R07168, EC 1.5.1.54). Catalysed by methylenetetrahydrofolate reductase (NADH): metF (EE896_00890).
* 5,10-Methenyltetrahydrofolate => Folinic acid. Folinic acid <=> 5,10-Methenyltetrahydrofolate + H2O (R02300, EC 2.1.2.10). Catalysed by glycine cleavage system T protein (aminomethyltransferase): gcvT.
* Folinic acid => 5,10-Methenyltetrahydrofolate. ATP + Folinic acid + H+ <=> ADP + Orthophosphate + 5,10-Methenyltetrahydrofolate (R02301, EC 6.3.3.2). Catalysed by 5-formyltetrahydrofolate cyclo-ligase: EE896_03815.
* 5,10-Methenyltetrahydrofolate => Tetrahydrofolate. 5'-Phosphoribosylglycinamide + 5,10-Methenyltetrahydrofolate + H2O <=> 5'-Phosphoribosyl-N-formylglycinamide + Tetrahydrofolate (R04326, EC 2.1.2.2). Catalysed by phosphoribosylglycinamide formyltransferase 1: purN (EE896_05195).
* 10-Formyltetrahydrofolate => Tetrahydrofolate. 10-Formyltetrahydrofolate + H2O <=> Formate + Tetrahydrofolate (R00944, EC 3.5.1.10). Catalysed by formyltetrahydrofolate deformylase: purU (EE896_08710).
* 10-Formyltetrahydrofolate => Tetrahydrofolate. L-Methionyl-tRNA + 10-Formyltetrahydrofolate <=> Tetrahydrofolate + N-Formylmethionyl-tRNA (R03940, EC 2.1.2.9). Catalysed by methionyl-tRNA formyltransferase: EE896_02290.
* 10-Formyltetrahydrofolate <=> Tetrahydrofolate. 10-Formyltetrahydrofolate + 5'-Phosphoribosylglycinamide <=> Tetrahydrofolate + 5'-Phosphoribosyl-N-formylglycinamide (R04325, EC 2.1.2.2). Catalysed by phosphoribosylglycinamide formyltransferase 1: purN.
* 10-Formyltetrahydrofolate <=> Tetrahydrofolate. 10-Formyltetrahydrofolate + 1-(5'-Phosphoribosyl)-5-amino-4-imidazolecarboxamide <=> Tetrahydrofolate + 1-(5'-Phosphoribosyl)-5-formamido-4-imidazolecarboxamide (R04560, EC 2.1.2.3). Catalysed by phosphoribosylaminoimidazolecarboxamide formyltransferase / IMP cyclohydrolase: purH (EE896_17920).
* Folate => Tetrahydrofolate. Tetrahydrofolate + 2 NAD+ <=> Folate + 2 NADH + 2 H+ (R00937, EC 1.5.1.3). Catalysed by dihydrofolate reductase: folA.
* Folate => Tetrahydrofolate. Tetrahydrofolate + 2 NADP+ <=> Folate + 2 NADPH + 2 H+ (R00940, EC 1.5.1.3). Catalysed by dihydrofolate reductase: folA.
* Folate <=> Dihydrofolate. Dihydrofolate + NAD+ <=> Folate + NADH + H+ (R02235, EC 1.5.1.3). Catalysed by dihydrofolate reductase: folA.
* Folate <=> Dihydrofolate. Dihydrofolate + NADP+ <=> Folate + NADPH + H+ (R02236, EC 1.5.1.3). Catalysed by dihydrofolate reductase: folA.

Name of this pathway: One carbon pool by folate - Pantoea eucalypti
KEGG pathway pey00670
Class: Metabolism > Metabolism of cofactors and vitamins

## Modules complete in this genome
* Tetrahydrofolate biosynthesis, GTP => THF (M00126)
* Betaine biosynthesis, choline => betaine (M00555)
* Glycine cleavage system (M00621)
